TGF-beta signaling pathway - Sus scrofa (pig)
KEGG pathway ssc04350
Organism: Sus scrofa (pig) (Eukaryotes > Animals > Mammals > Artiodactyla)
Projected from a reference pathway through KEGG orthologs, so not all of it need apply to this organism.
Class: Environmental Information Processing > Signal transduction

The transforming growth factor-beta (TGF-beta) family members, which include TGF-betas, activins and bone morphogenetic proteins (BMPs), are structurally related secreted cytokines found in species ranging from worms and insects to mammals. A wide spectrum of cellular functions such as proliferation, apoptosis, differentiation and migration are regulated by TGF-beta family members. TGF-beta family member binds to the Type II receptor and recruits Type I, whereby Type II receptor phosphorylates and activates Type I. The Type I receptor, in turn, phosphorylates receptor-activated Smads ( R-Smads: Smad1, Smad2, Smad3, Smad5, and Smad8). Once phosphorylated, R-Smads associate with the co-mediator Smad, Smad4, and the heteromeric complex then translocates into the nucleus. In the nucleus, Smad complexes activate specific genes through cooperative interactions with other DNA-binding and coactivator (or co-repressor) proteins.

[Interactions and regulation (reference wiring, genes placed by orthology)]
  BMP2/BMP4/BMP6 activates BMPR1A/BMPR1B/ACVR1.
  BMPR1A/BMPR1B/ACVR1 activates SMAD1/SMAD5/SMAD9 by phosphorylation.
  BMPR1A/BMPR1B/ACVR1 binds BMPR2/ACVR2A and the complex of HJV + NEO1.
  INHBB activates BMPR1A/BMPR1B/ACVR1.
  The complex of SMAD4 + SMAD1/SMAD5/SMAD9 induces expression of HAMP.
  The complex of Fe3+ + INHCA/TF activates TFRC.
  TFRC activates the complex of TFR2 + HFE.
  The complex of TFR2 + HFE binds HJV.
  Fe3+ binds INHCA/TF.
  NEO1 binds HJV.
  RGMA/RGMB binds BMPR1A/BMPR1B/ACVR1.
  SMAD1/SMAD5/SMAD9 activates SMAD4.
  HFE binds TFR2.
  GREM1/GREM2 inhibits BMP2 group (BMP2, BMP4, BMP5, BMP6, BMP7, BMP8A, BMP8B, GDF5, GDF6, GDF7, AMH).
  BMP2 group activates BMPR2/AMHR2.
  NBL1 inhibits BMP2 group.
  CHRD inhibits BMP2 group.
  BMP2/BMP4 activates BMPR1A/BMPR1B/ACVR1.
  NOG inhibits BMP2 group.
  BAMBI inhibits BMPR1A/BMPR1B/ACVR1.
  The complex of SMAD4 + SMAD1/SMAD5/SMAD9 induces expression of ID1 group (ID1, ID2, ID3, ID4).
  MAPK1/MAPK3 inhibits SMAD1/SMAD5/SMAD9 and SMAD2/SMAD3.
  SMAD2/SMAD3 activates SMAD4.
  TMEM53 inhibits SMAD1/SMAD5/SMAD9.
  LEMD3 inhibits SMAD1/SMAD5/SMAD9 and SMAD2/SMAD3.
  THBS1 inhibits LTBP1.
  LTBP1 inhibits TGFB1/TGFB2/TGFB3.
  TGFB1/TGFB2/TGFB3 activates TGFBR2.
  TGFBR2 activates RHOA and PPP2R1A group (PPP2R1A, PPP2R1B, PPP2CB, PPP2CA).
  PPP2R1A group activates RPS6KB1/RPS6KB2 by dephosphorylation.
  RHOA activates ROCK1.
  DCN inhibits TGFB1/TGFB2/TGFB3.
  IFNG indirectly activates SMAD6/SMAD7.
  SMAD6/SMAD7 inhibits SMAD2/SMAD3 and SMAD1/SMAD5/SMAD9.
  SMAD6/SMAD7 binds SMURF1/SMURF2.
  SMURF1/SMURF2 inhibits the complex of TGFBR2 + TGFBR1.
  TNF indirectly activates SMAD6/SMAD7.
  BAMBI inhibits TGFBR1.
  TGFBR1 activates SMAD2/SMAD3 by phosphorylation.
  ZFYVE16/ZFYVE9 dissociates from SMAD2/SMAD3.
  The complex of SMAD4 + SMAD2/SMAD3 activates the complex of TFDP1 + E2F5/E2F4 + RBL1.
  The complex of TFDP1 + E2F5/E2F4 + RBL1 represses expression of MYC.
  MYC inhibits CDKN2B.
  The complex of SKP1/100520183 [SKP1] + CUL1 + RBX1 inhibits SMAD2/SMAD3.
  SKI binds the complex of NCOR1 + SKIL + HDAC2/HDAC1 + SIN3A.
  The complex of SKI + NCOR1 + SKIL + HDAC2/HDAC1 + SIN3A inhibits SMAD4.
  FMOD inhibits TGFB1/TGFB2/TGFB3.
  EMP3 binds TGFBR2.
  LRRC32/NRROS activates TGFB1/TGFB2/TGFB3 by binding.
  TGIF1/TGIF2 inhibits SMAD2/SMAD3.
  The complex of SP1 + EP300/CREBBP induces expression of CDKN2B.
  FST inhibits INHBA group (INHBA, INHBB, INHBC, INHBE).
  INHBA group activates ACVR2A/ACVR2B.
  INHBA group inhibits TGFB1/TGFB2/TGFB3 and NODAL.
  NODAL activates ACVR2A/ACVR2B.
  LEFTY2/LEFTY1 inhibits TGFB1/TGFB2/TGFB3 and NODAL.
  IGSF1 inhibits ACVR1/ACVR1B.
  ACVR1/ACVR1B activates SMAD2/SMAD3 by phosphorylation.
  BAMBI inhibits ACVR1/ACVR1B.
  ACVR1B/ACVR1C activates SMAD2/SMAD3 by phosphorylation.
  The complex of SMAD4 + SMAD2/SMAD3 induces expression of PITX2.

[Genes]
  TGFBR2 (100038019): TGF-beta receptor type-2 [K04388; EC 2.7.11.30]
  BMP4 (100113425): bone morphogenetic protein 4 precursor [K04662]
  RPS6KB1 (100127158): ribosomal protein S6 kinase beta-1 isoform X1 [K04688; EC 2.7.11.1]
  BMPR2 (100127483): bone morphogenetic protein receptor type-2 precursor [K04671; EC 2.7.11.30]
  ID4 (100144508): DNA-binding protein inhibitor ID-4 [K17695]
  BMP5 (100151964): bone morphogenetic protein 5 [K04663]
  SMAD6 (100152069): mothers against decapentaplegic homolog 6 [K04677]
  ACVR1 (100152307): activin receptor type-1 isoform X2 [K04675; EC 2.7.11.30]
  ACVR1B (100152462): activin receptor type-1B precursor [K13567; EC 2.7.11.30]
  RBL1 (100153296): retinoblastoma-like protein 1 isoform X1 [K04681]
  SKIL (100153567): ski-like protein isoform X1 [K18499]
  SMAD9 (100153584): mothers against decapentaplegic homolog 9 [K16791]
  MAPK1 (100153927): mitogen-activated protein kinase 1 [K04371; EC 2.7.11.24]
  AMHR2 (100154297): anti-Muellerian hormone type-2 receptor precursor [K04672; EC 2.7.11.30]
  SMAD2 (100155304): mothers against decapentaplegic homolog 2 [K04500]
  BMP6 (100155536): bone morphogenetic protein 6 precursor [K16620]
  HJV (100155778): hemojuvelin isoform X2 [K23100]
  HDAC2 (100156170): histone deacetylase 2 [K06067; EC 3.5.1.98]
  EP300 (100156226): LOW QUALITY PROTEIN: histone acetyltransferase p300 [K04498; EC 2.3.1.48]
  GREM1 (100156280): gremlin-1 isoform X1 [K23318]
  RGMA (100156429): repulsive guidance molecule A isoform X2 [K23096]
  ACVR1C (100156756): activin receptor type-1C isoform X2 [K13568; EC 2.7.11.30]
  BMP2 (100157103): bone morphogenetic protein 2 precursor [K21283]
  IGSF1 (100157227): immunoglobulin superfamily member 1 isoform X1 [K26168]
  E2F5 (100157957): transcription factor E2F5 isoform X1 [K04682]
  BMPR1A (100169652): bone morphogenetic protein receptor type-1A precursor [K04673; EC 2.7.11.30]
  LEFTY2 (100337677): left-right determination factor 2 precursor [K04668]
  NEO1 (100510914): neogenin isoform X1 [K06766]
  LEMD3 (100511508): LEM domain containing 3 [K19410]
  ZFYVE16 (100511806): zinc finger FYVE domain-containing protein 16 [K04679]
  RPS6KB2 (100512153): ribosomal protein S6 kinase beta-2 isoform X1 [K04688; EC 2.7.11.1]
  PITX2 (100515395): pituitary homeobox 2 [K04686]
  BMP8A (100515668): LOW QUALITY PROTEIN: bone morphogenetic protein 8A [K16622]
  ZFYVE9 (100517164): zinc finger FYVE domain-containing protein 9 isoform X1 [K04679]
  TFR2 (100517580): transferrin receptor protein 2 isoform X2 [K23910]
  INHBE (100518554): LOW QUALITY PROTEIN: inhibin beta E chain [K22689]
  100520183: LOW QUALITY PROTEIN: S-phase kinase-associated protein 1 [K03094]
  GDF5 (100520988): growth/differentiation factor 5 precursor [K04664]
  SMAD7 (100521305): mothers against decapentaplegic homolog 7 [K19631]
  GREM2 (100521329): gremlin-2 [K23318]
  LRRC32 (100522452): leucine-rich repeat-containing protein 32 [K26316]
  E2F4 (100522677): transcription factor E2F4 [K04682]
  ID1 (100522839): DNA-binding protein inhibitor ID-1 [K04680]
  CUL1 (100524037): cullin-1 [K03347]
  THSD4 (100524417): thrombospondin type-1 domain-containing protein 4 isoform X2 [K23377]
  LEFTY1 (100524517): LOW QUALITY PROTEIN: left-right determination factor 2 [K04668]
  FMOD (100526237): fibromodulin [K08121]
  INHBC (100620084): inhibin beta C chain [K22688]
  CREBBP (100620215): CREB-binding protein [K04498; EC 2.3.1.48]
  CHRD (100620350): chordin isoform X14 [K04657]
  BMP8B (100620374): LOW QUALITY PROTEIN: bone morphogenetic protein 8B [K16622]
  NRROS (100620479): negative regulator of reactive oxygen species [K26317]
  TFDP1 (100621036): transcription factor Dp-1 isoform X1 [K04683]
  SIN3A (100621221): paired amphipathic helix protein Sin3a [K11644]
  SMURF1 (100621443): E3 ubiquitin-protein ligase SMURF1 isoform X1 [K04678; EC 2.3.2.26]
  HDAC1 (100622482): histone deacetylase 1 [K06067; EC 3.5.1.98]
  NBL1 (100623582): neuroblastoma suppressor of tumorigenicity 1 isoform X1 [K19558]
  SMAD5 (100624262): mothers against decapentaplegic homolog 5 isoform X1 [K16790]
  GDF7 (100624534): growth/differentiation factor 7 isoform X1 [K20013]
  EMP3 (100625126): epithelial membrane protein 3 [K26257]
  TGIF1 (100625732): homeobox protein TGIF1 isoform c [K19383]
  ID3 (100626978): DNA-binding protein inhibitor ID-3 [K17694]
  LTBP1 (100627243): LOW QUALITY PROTEIN: latent-transforming growth factor beta-binding protein 1 [K19559]
  SMURF2 (100627676): E3 ubiquitin-protein ligase SMURF2 isoform X1 [K04678; EC 2.3.2.26]
  NCOR1 (100628075): LOW QUALITY PROTEIN: nuclear receptor corepressor 1 [K04650]
  RGMB (100737299): LOW QUALITY PROTEIN: RGM domain family member B [K06847]
  TMEM53 (100739435): transmembrane protein 53 isoform X1 [K28359]
  NODAL (110256843): nodal homolog [K04666]
  TGIF2 (110257437): homeobox protein TGIF2 [K19553]
  SKP1 (110259483): S-phase kinase-associated protein 1 [K03094]
  GDF6 (110260254): growth/differentiation factor 6 [K20012]
  RBX1 (110260638): E3 ubiquitin-protein ligase RBX1 isoform X1 [K03868; EC 2.3.2.32]
  SKI (110261080): ski oncogene [K26503]
  HFE (110261476): hereditary hemochromatosis protein isoform X1 [K26535]
  SP1 (396575): transcription factor Sp1 isoform X1 [K04684]
  TGFBR1 (396665): TGF-beta receptor type-1 precursor [K04674; EC 2.7.11.30]
  BMPR1B (396691): bone morphogenetic protein receptor type-1B [K13578; EC 2.7.11.30]
  INHCA (396845): inhibitor of carbonic anhydrase precursor [K14736]
  RHOA (396849): transforming protein RhoA [K04513]
  DCN (396957): decorin precursor [K04660]
  IFNG (396991): interferon gamma precursor [K04687]
  TF (396996): serotransferrin precursor [K14736]
  SMAD1 (397016): mothers against decapentaplegic homolog 1 [K04676]
  TFRC (397062): transferrin receptor protein 1 [K06503]
  TGFB1 (397078): transforming growth factor beta-1 precursor [K13375]
  TGFB2 (397084): transforming growth factor beta-2 isoform X1 [K13376]
  TNF (397086): tumor necrosis factor [K03156]
  PPP2R1A (397088): serine/threonine-protein phosphatase 2A 65 kDa regulatory subunit A alpha isoform [K03456]
  INHBA (397093): inhibin beta A chain precursor [K04667]
  PPP2CB (397136): serine/threonine-protein phosphatase 2A catalytic subunit beta isoform isoform X1 [K04382; EC 3.1.3.16]
  SMAD4 (397142): mothers against decapentaplegic homolog 4 [K04501]
  HAMP (397207): hepcidin precursor [K23106]
  CDKN2B (397227): cyclin-dependent kinase 4 inhibitor B [K04685]
  SMAD3 (397260): mothers against decapentaplegic homolog 3 [K04500, K23605]
  ACVR2A (397282): activin receptor type-2A precursor [K04670; EC 2.7.11.30]
  TGFB3 (397400): transforming growth factor beta-3 precursor [K13377]
  ROCK1 (397447): rho-associated protein kinase 1 [K04514; EC 2.7.11.39]
  PPP2R1B (397470): serine/threonine-protein phosphatase 2A 65 kDa regulatory subunit A beta isoform isoform X3 [K03456]
  INHBB (397490): inhibin beta B chain precursor [K22687]
  AMH (397578): muellerian-inhibiting factor precursor [K04665]
  PPP2CA (397656): serine/threonine-protein phosphatase 2A catalytic subunit alpha isoform [K04382; EC 3.1.3.16]
  FBN1 (414836): fibrillin-1 precursor [K06825]
  FST (445002): follistatin precursor [K04661]
  MAPK3 (445013): mitogen-activated protein kinase 3 [K04371; EC 2.7.11.24]
  MYC (448810): myc proto-oncogene protein [K04377]
  ACVR2B (448845): activin receptor type-2B precursor [K13596; EC 2.7.11.30]
  BAMBI (449001): BMP and activin membrane-bound inhibitor homolog precursor [K10162]
  THBS1 (492313): thrombospondin-1 precursor [K16857]
  BMP7 (492315): bone morphogenetic protein 7 precursor [K16621]
  NOG (574073): noggin precursor [K04658]
  ID2 (654298): DNA-binding protein inhibitor ID-2 [K17693]

[Compounds on the reference map, across all species]
Fe3+

[Related pathways]
  MAPK signaling pathway; Cell cycle; Ubiquitin mediated proteolysis; Apoptosis

[References]
  Shi Y and Massague J. Mechanisms of TGF-beta signaling from cell membrane to the nucleus. Cell 113:685-700 (2003) doi:10.1016/S0092-8674(03)00432-X
  Derynck R and Zhang YE. Smad-dependent and Smad-independent pathways in TGF-beta family signalling. Nature 425:577-84 (2003) doi:10.1038/nature02006
  Massague J. How cells read TGF-beta signals. Nat Rev Mol Cell Biol 1:169-78 (2000) doi:10.1038/35043051
  Siegel PM and Massague J. Cytostatic and apoptotic actions of TGF-beta in homeostasis and cancer. Nat Rev Cancer 3:807-21 (2003) doi:10.1038/nrc1208
  Shimasaki S et al. The bone morphogenetic protein system in mammalian reproduction. Endocr Rev 25:72-101 (2004) doi:10.1210/er.2003-0007
  De Robertis EM et al. The establishment of Spemann's organizer and patterning of the vertebrate embryo. Nat Rev Genet 1:171-81 (2000) doi:10.1038/35042039
  Gumienny TL and Padgett RW. The other side of TGF-beta superfamily signal regulation: thinking outside the cell. Trends Endocrinol Metab 13:295-9 (2002) doi:10.1016/S1043-2760(02)00615-X
  Hamada H et al. Establishment of vertebrate left-right asymmetry. Nat Rev Genet 3:103-13 (2002) doi:10.1038/nrg732
  Chang H et al. Genetic analysis of the mammalian transforming growth factor-beta superfamily. Endocr Rev 23:787-823 (2002) doi:10.1210/er.2002-0003
  Morita K et al. Regulation of body length and male tail ray pattern formation of Caenorhabditis elegans by a member of TGF-beta family. Development 126:1337-47 (1999)
  Krishna S et al. Specificity of TGFbeta signaling is conferred by distinct type I receptors and their associated SMAD proteins in Caenorhabditis elegans. Development 126:251-60 (1999) PMID:9847239
  Chen Y et al. ALK4 functions as a receptor for multiple TGF beta-related ligands to regulate left-right axis determination and mesoderm induction in Xenopus. Dev Biol 268:280-94 (2004) doi:10.1016/j.ydbio.2003.12.035
  Onichtchouk D et al. Silencing of TGF-beta signalling by the pseudoreceptor BAMBI. Nature 401:480-5 (1999) doi:10.1038/46794
  Yan X et al. Human BAMBI cooperates with Smad7 to inhibit transforming growth factor-beta signaling. J Biol Chem 284:30097-104 (2009) doi:10.1074/jbc.M109.049304
  Hildebrand A et al. Interaction of the small interstitial proteoglycans biglycan, decorin and fibromodulin with transforming growth factor beta. Biochem J 302 ( Pt 2):527-34 (1994) PMID:8093006
  Soo C et al. Differential expression of fibromodulin, a transforming growth factor-beta modulator, in fetal skin development and scarless repair. Am J Pathol 157:423-33 (2000) doi:10.1016/s0002-9440(10)64555-5
  Anderson GJ and Frazer DM. Iron metabolism meets signal transduction. Nat Genet 38:503-4 (2006) doi:10.1038/ng0506-503
  Canali S et al. Activin B Induces Noncanonical SMAD1/5/8 Signaling via BMP Type I Receptors in Hepatocytes: Evidence for a Role in Hepcidin Induction by Inflammation in Male Mice. Endocrinology 157:1146-62 (2016) doi:10.1210/en.2015-1747
  Ganz T and Nemeth E. Iron homeostasis in host defence and inflammation. Nat Rev Immunol 15:500-10 (2015) doi:10.1038/nri3863
  Babitt JL et al. Repulsive guidance molecule (RGMa), a DRAGON homologue, is a bone morphogenetic protein co-receptor. J Biol Chem 280:29820-7 (2005) doi:10.1074/jbc.M503511200
  Samad TA et al. DRAGON, a bone morphogenetic protein co-receptor. J Biol Chem 280:14122-9 (2005) doi:10.1074/jbc.M410034200
  Vogt AS et al. On Iron Metabolism and Its Regulation. Int J Mol Sci 22:ijms22094591 (2021) doi:10.3390/ijms22094591
  Ikushima H and Miyazono K. TGFbeta signalling: a complex web in cancer progression. Nat Rev Cancer 10:415-24 (2010) doi:10.1038/nrc2853
  Wu M et al. The roles and regulatory mechanisms of TGF-beta and BMP signaling in bone and cartilage development, homeostasis and disease. Cell Res 34:101-123 (2024) doi:10.1038/s41422-023-00918-9
